LPS lipid A biosynthesis in Christiangramia salexigens

Class: Bacterial outer membrane biogenesis. Proteins placed by automatic annotation (unreviewed entries).

Member: UDP-3-O-(3-hydroxymyristoyl)glucosamine N-acyltransferase (EC 2.3.1.191). Genes: lpxD (LPB144_03145, A0A1L3J2W5)
  a UDP-3-O-[(3R)-3-hydroxyacyl]-alpha-D-glucosamine + a (3R)-hydroxyacyl-[ACP] = a UDP-2-N,3-O-bis[(3R)-3-hydroxyacyl]-alpha-D-glucosamine + holo-[ACP] + H(+) [RHEA:53836]
